Organism: Ligilactobacillus hayakitensis DSM 18933 = JCM 14209. Proteins placed by automatic annotation (unreviewed entries).

Member: formate--tetrahydrofolate ligase (EC 6.3.4.3). Genes: fhs (FC40_GL000797, A0A0R1WMB0)
  (6S)-5,6,7,8-tetrahydrofolate + formate + ATP = (6R)-10-formyltetrahydrofolate + ADP + phosphate [RHEA:20221]
Member: methenyltetrahydrofolate cyclohydrolase (EC 3.5.4.9); methylenetetrahydrofolate dehydrogenase (NADP(+)) (EC 1.5.1.5). Genes: folD (FC40_GL000558, A0A0R1WLR7)
  (6R)-5,10-methenyltetrahydrofolate + H2O = (6R)-10-formyltetrahydrofolate + H(+) [RHEA:23700]
  (6R)-5,10-methylene-5,6,7,8-tetrahydrofolate + NADP(+) = (6R)-5,10-methenyltetrahydrofolate + NADPH [RHEA:22812]

Pathway: tetrahydrofolate interconversion (one-carbon metabolism) in Ligilactobacillus hayakitensis DSM 18933 = JCM 14209.
